Reactions with no subsystem in Anaeromassilibacillus sp. Marseille-P3876 (metagenomic species pangenome msp_0290) (part 2 of 3)
Subsystem of Gut microbiome atlas model msp_0290, a genome-scale metabolic model of Anaeromassilibacillus sp. Marseille-P3876 (metagenomic species pangenome msp_0290). It holds 417 reactions.

- H2O + N-Acetyl-D-galactosamine 1-phosphate -> Phosphate + H+ + N-Acetyl-D-chondrosamine in the cytosol. N-acetyl-D-galactosamine 1-phosphatase (periplasm) (EC 3.1.3.10), no gene assigned.
- 2-Oxobutyrate + 2-Hydroxyethyl-ThPP -> TPP + 2-Aceto-2-hydroxybutanoate in the cytosol. (S)-2-Aceto-2-hydroxybutanoate pyruvate-lyase (carboxylating) (EC 2.2.1.6), no gene assigned.
- TPP + D-Xylulose5-phosphate <-> Glyceraldehyde3-phosphate + 2-(1,2-Dihydroxyethyl)-TPP in the cytosol. D-xylulose-5-phosphate:thiamin diphosphate (EC 2.2.1.1, 2.2.1.3), no gene assigned.
- TPP + Sedoheptulose7-phosphate <-> ribose-5-phosphate + 2-(1,2-Dihydroxyethyl)-TPP in the cytosol. D-Sedoheptulose-7-phosphate:thiamin diphosphate (EC 2.2.1.1), no gene assigned.
- CTP + Sedoheptulose7-phosphate -> CDP + Sedoheptulose 1,7-bisphosphate in the cytosol. CTP:Sedoheptulose 7-phosphate 1-phosphotransferase (EC 2.7.1.11), no gene assigned.
- CTP + N-Acylneuraminate -> PPi + CMP-N-acylneuraminate in the cytosol. CTP:N-acylneuraminate cytidylyltransferase (EC 2.7.7.43), no gene assigned.
- CTP + 1,2-dioctadecanoyl-sn-glycerol 3-phosphate <-> PPi + CDP-1,2-dioctadecanoylglycerol in the cytosol. CDP-diacylglycerol synthetase (n-C18:0) (EC 2.7.7.41), no gene assigned.
- Glycerol-3-phosphate + CDP-1,2-dioctadecanoylglycerol <-> CMP + Phosphatidylglycerophosphate dioctadecanoyl in the cytosol. Phosphatidylglycerol synthase (n-C18:0) (EC 2.7.8.5), no gene assigned.
- L-Serine + CDP-1,2-dioctadecanoylglycerol -> CMP + H+ + phosphatidylserine dioctadecanoyl in the cytosol. Phosphatidylserine syntase (n-C18:0) (EC 2.7.8.8), no gene assigned.
- CTP + flavodoxin (reduced) <-> H2O + dCTP + flavodoxin (oxidized) in the cytosol. ribonucleoside-triphosphate reductase (CTP) (flavodoxin), no gene assigned.
- NADPH + H+ + flavodoxin (oxidized) <-> NADP + flavodoxin (reduced) in the cytosol. flavodoxin reductase (NADPH) (EC 1.18.1.2), no gene assigned.
- ATP + flavodoxin (reduced) <-> H2O + dATP + flavodoxin (oxidized) in the cytosol. ribonucleoside-triphosphate reductase (ATP) (flavodoxin), no gene assigned.
- H+ + dATP + 3-Phosphoglycerate <-> dADP + 1,3-Bisphospho-D-glycerate in the cytosol. rxn90003 (EC 2.7.2.3), no gene assigned.
- H+ + 3-Phosphoglycerate + dGTP <-> 1,3-Bisphospho-D-glycerate + dGDP in the cytosol. rxn90002 (EC 2.7.2.3), no gene assigned.
- CTP + L-Cysteine + 4-phosphopantothenate -> Phosphate + H+ + CDP + (R)-4'-Phosphopantothenoyl-L-cysteine in the cytosol. phosphopantothenate-cysteine ligase (EC 6.3.2.5), no gene assigned.
- CTP + 1,2-diisoheptadecanoyl-sn-glycerol 3-phosphate <-> PPi + CDP-1,2-diisoheptadecanoylglycerol in the cytosol. isoheptadecanoyl-phosphatidate cytidylyltransferase (EC 2.7.7.41), no gene assigned.
- L-Serine + CDP-1,2-diisoheptadecanoylglycerol -> CMP + H+ + Diisoheptadecanoylphosphatidylserine in the cytosol. isoheptadecanoyl-CDPdiacylglycerol-serine O-phosphatidyltransferase (EC 2.7.8.8), no gene assigned.
- Glycerol-3-phosphate + CDP-1,2-diisoheptadecanoylglycerol -> CMP + Diisoheptadecanoylphosphatidylglycerophosphate in the cytosol. isoheptadecanoyl-CDPdiacylglycerol:sn-glycerol-3-phosphate 3-phosphatidyltransferase (EC 2.7.8.5), no gene assigned.
- CTP + 1,2-dianteisoheptadecanoyl-sn-glycerol 3-phosphate <-> PPi + CDP-1,2-dianteisoheptadecanoylglycerol in the cytosol. anteisoheptadecanoyl-phosphatidate cytidylyltransferase (EC 2.7.7.41), no gene assigned.
- L-Serine + CDP-1,2-dianteisoheptadecanoylglycerol -> CMP + H+ + Dianteisoheptadecanoylphosphatidylserine in the cytosol. anteisoheptadecanoyl-CDPdiacylglycerol-serine O-phosphatidyltransferase (EC 2.7.8.8), no gene assigned.
- Glycerol-3-phosphate + CDP-1,2-dianteisoheptadecanoylglycerol -> CMP + Dianteisoheptadecanoylphosphatidylglycerophosphate in the cytosol. anteisoheptadecanoyl-CDPdiacylglycerol:sn-glycerol-3-phosphate 3-phosphatidyltransferase (EC 2.7.8.5), no gene assigned.
- CTP + 1,2-diisotetradecanoyl-sn-glycerol 3-phosphate <-> PPi + CDP-1,2-diisotetradecanoylglycerol in the cytosol. isotetradecanoyl-phosphatidate cytidylyltransferase (EC 2.7.7.41), no gene assigned.
- L-Serine + CDP-1,2-diisotetradecanoylglycerol -> CMP + H+ + Diisotetradecanoylphosphatidylserine in the cytosol. isotetradecanoyl-CDPdiacylglycerol-serine O-phosphatidyltransferase (EC 2.7.8.8), no gene assigned.
- Glycerol-3-phosphate + CDP-1,2-diisotetradecanoylglycerol -> CMP + Diisotetradecanoylphosphatidylglycerophosphate in the cytosol. isotetradecanoyl-CDPdiacylglycerol:sn-glycerol-3-phosphate 3-phosphatidyltransferase (EC 2.7.8.5), no gene assigned.
- CTP + 1,2-diisopentadecanoyl-sn-glycerol 3-phosphate <-> PPi + CDP-1,2-diisopentadecanoylglycerol in the cytosol. isopentadecanoyl-phosphatidate cytidylyltransferase (EC 2.7.7.41), no gene assigned.
- L-Serine + CDP-1,2-diisopentadecanoylglycerol -> CMP + H+ + Diisopentadecanoylphosphatidylserine in the cytosol. isopentadecanoyl-CDPdiacylglycerol-serine O-phosphatidyltransferase (EC 2.7.8.8), no gene assigned.
- Glycerol-3-phosphate + CDP-1,2-diisopentadecanoylglycerol -> CMP + Diisopentadecanoylphosphatidylglycerophosphate in the cytosol. isopentadecanoyl-CDPdiacylglycerol:sn-glycerol-3-phosphate 3-phosphatidyltransferase (EC 2.7.8.5), no gene assigned.
- CTP + 1,2-dianteisopentadecanoyl-sn-glycerol 3-phosphate <-> PPi + CDP-1,2-dianteisopentadecanoylglycerol in the cytosol. anteisopentadecanoyl-phosphatidate cytidylyltransferase (EC 2.7.7.41), no gene assigned.
- L-Serine + CDP-1,2-dianteisopentadecanoylglycerol -> CMP + H+ + Dianteisopentadecanoylphosphatidylserine in the cytosol. anteisopentadecanoyl-CDPdiacylglycerol-serine O-phosphatidyltransferase (EC 2.7.8.8), no gene assigned.
- Glycerol-3-phosphate + CDP-1,2-dianteisopentadecanoylglycerol -> CMP + Dianteisopentadecanoylphosphatidylglycerophosphate in the cytosol. anteisopentadecanoyl-CDPdiacylglycerol:sn-glycerol-3-phosphate 3-phosphatidyltransferase (EC 2.7.8.5), no gene assigned.
- CTP + 1,2-diisohexadecanoyl-sn-glycerol 3-phosphate <-> PPi + CDP-1,2-diisohexadecanoylglycerol in the cytosol. isohexadecanoyl-phosphatidate cytidylyltransferase (EC 2.7.7.41), no gene assigned.
- L-Serine + CDP-1,2-diisohexadecanoylglycerol -> CMP + H+ + Diisohexadecanoylphosphatidylserine in the cytosol. isohexadecanoyl-CDPdiacylglycerol-serine O-phosphatidyltransferase (EC 2.7.8.8), no gene assigned.
- Glycerol-3-phosphate + CDP-1,2-diisohexadecanoylglycerol -> CMP + Diisohexadecanoylphosphatidylglycerophosphate in the cytosol. isohexadecanoyl-CDPdiacylglycerol:sn-glycerol-3-phosphate 3-phosphatidyltransferase (EC 2.7.8.5), no gene assigned.
- D-glucose-6-phosphate <-> D-fructose-6-phosphate in the cytosol. D-Glucose-6-phosphate ketol-isomerase (EC 5.3.1.9), no gene assigned.
- D-mannose-6-phosphate <-> D-fructose-6-phosphate in the cytosol. D-Mannose-6-phosphate ketol-isomerase (EC 5.3.1.8), no gene assigned.
- NADP + trans-1,2-Dihydrobenzene-1,2-diol -> NADPH + H+ + Catechol in the cytosol. trans-1,2-dihydrobenzene-1,2-diol:NADP+ oxidoreductase (EC 1.3.1.20), no gene assigned.
- H2O + Glycerophosphodiester -> Alcohol + Glycerol-3-phosphate in the cytosol. Glycerophosphodiester glycerophosphohydrolase (EC 3.1.4.46), no gene assigned.
- H2O + Alcohol + R-S-S-R -> 2 RSH + ROOH in the cytosol. thiol-containing-reductant:hydroperoxide oxidoreductase (EC 1.11.1.15), no gene assigned.
- 2 RSH + ROOH <-> H2O + ROH + R-S-S-R in the cytosol. thiol-containing-reductant:hydroperoxide oxidoreductase (EC 1.11.1.15), no gene assigned.
- Glycerol-3-phosphate + Octadecanoyl-ACP -> ACP + 1-octadecanoyl-sn-glycerol 3-phosphate in the cytosol. glycerol-3-phosphate acyltransferase (C18:0) (EC 2.3.1.15), no gene assigned.
- Octadecanoyl-ACP + 1-octadecanoyl-sn-glycerol 3-phosphate -> ACP + 1,2-dioctadecanoyl-sn-glycerol 3-phosphate in the cytosol. 1-octadecanoyl-sn-glycerol 3-phosphate O-acyltransferase (n-C18:0) (EC 2.3.1.51), no gene assigned.
- strcoa + 1-octadecanoyl-sn-glycerol 3-phosphate -> CoA + 1,2-dioctadecanoyl-sn-glycerol 3-phosphate in the cytosol. stearoyl-1-acylglycerol-3-phosphate O-acyltransferase (EC 2.3.1.51), no gene assigned.
- Glycerol-3-phosphate + Palmitoyl-CoA -> CoA + 1-hexadecanoyl-sn-glycerol 3-phosphate in the cytosol. palmitoyl-glycerol-3-phosphate O-acyltransferase (EC 2.3.1.15), no gene assigned.
- Glycerol-3-phosphate + fa11coa -> CoA + 1-isoheptadecanoyl-sn-glycerol 3-phosphate in the cytosol. isoheptadecanoyl-glycerol-3-phosphate O-acyltransferase (EC 2.3.1.15), no gene assigned.
- fa11coa + 1-isoheptadecanoyl-sn-glycerol 3-phosphate -> CoA + 1,2-diisoheptadecanoyl-sn-glycerol 3-phosphate in the cytosol. isoheptadecanoyl-1-acylglycerol-3-phosphate O-acyltransferase (EC 2.3.1.51), no gene assigned.
- Glycerol-3-phosphate + fa12coa -> CoA + 1-anteisoheptadecanoyl-sn-glycerol 3-phosphate in the cytosol. anteisoheptadecanoyl-glycerol-3-phosphate O-acyltransferase (EC 2.3.1.15), no gene assigned.
- fa12coa + 1-anteisoheptadecanoyl-sn-glycerol 3-phosphate -> CoA + 1,2-dianteisoheptadecanoyl-sn-glycerol 3-phosphate in the cytosol. anteisoheptadecanoyl-1-acylglycerol-3-phosphate O-acyltransferase (EC 2.3.1.51), no gene assigned.
- Glycerol-3-phosphate + fa1coa -> CoA + 1-isotetradecanoyl-sn-glycerol 3-phosphate in the cytosol. isotetradecanoyl-glycerol-3-phosphate O-acyltransferase (EC 2.3.1.15), no gene assigned.
- fa1coa + 1-isotetradecanoyl-sn-glycerol 3-phosphate -> CoA + 1,2-diisotetradecanoyl-sn-glycerol 3-phosphate in the cytosol. isotetradecanoyl-1-acylglycerol-3-phosphate O-acyltransferase (EC 2.3.1.51), no gene assigned.
- Glycerol-3-phosphate + fa3coa -> CoA + 1-isopentadecanoyl-sn-glycerol 3-phosphate in the cytosol. isopentadecanoyl-glycerol-3-phosphate O-acyltransferase (EC 2.3.1.15), no gene assigned.
- fa3coa + 1-isopentadecanoyl-sn-glycerol 3-phosphate -> CoA + 1,2-diisopentadecanoyl-sn-glycerol 3-phosphate in the cytosol. isopentadecanoyl-1-acylglycerol-3-phosphate O-acyltransferase (EC 2.3.1.51), no gene assigned.
- Glycerol-3-phosphate + fa4coa -> CoA + 1-anteisopentadecanoyl-sn-glycerol 3-phosphate in the cytosol. anteisopentadecanoyl-glycerol-3-phosphate O-acyltransferase (EC 2.3.1.15), no gene assigned.
- fa4coa + 1-anteisopentadecanoyl-sn-glycerol 3-phosphate -> CoA + 1,2-dianteisopentadecanoyl-sn-glycerol 3-phosphate in the cytosol. anteisopentadecanoyl-1-acylglycerol-3-phosphate O-acyltransferase (EC 2.3.1.51), no gene assigned.
- Glycerol-3-phosphate + fa6coa -> CoA + 1-isohexadecanoyl-sn-glycerol 3-phosphate in the cytosol. isohexadecanoyl-glycerol-3-phosphate O-acyltransferase (EC 2.3.1.15), no gene assigned.
- fa6coa + 1-isohexadecanoyl-sn-glycerol 3-phosphate -> CoA + 1,2-diisohexadecanoyl-sn-glycerol 3-phosphate in the cytosol. isohexadecanoyl-1-acylglycerol-3-phosphate O-acyltransferase (EC 2.3.1.51), no gene assigned.
- H2O + Glycerone-phosphate -> Phosphate + H+ + Glycerone in the cytosol. Glycerone phosphate phosphohydrolase (alkaline optimum) (EC 3.1.3.1), no gene assigned.
- Isobutyryl-CoA <-> Butyryl-CoA in the cytosol. 2-Methylpropanoyl-CoA CoA-carbonylmutase (EC 5.4.99.13), no gene assigned.
- H2O + sn-glycero-3-Phospho-1-inositol -> Glycerol-3-phosphate + L-Inositol in the cytosol. sn-Glycero-3-phospho-1-inositol glycerophosphohydrolase (EC 3.1.4.44, 3.1.4.46), no gene assigned.
- 5-10-Methylenetetrahydrofolate + FADH2 <-> FAD + 5-Methyltetrahydrofolate in the cytosol. 5-Methyltetrahyfrofolate:(acceptor) oxidoreductase (EC 1.5.1.20, 1.7.99.5), no gene assigned.
- H2O + Arylsulfate -> Sulfate + H+ + Phenol in the cytosol. Phenol sulfate sulfohydrolase (EC 3.1.6.1), no gene assigned.
- H2O + ATP + GTP + Sulfate -> Phosphate + PPi + GDP + APS in the cytosol. Sulfate adenyltransferase (EC 2.7.7.4), no gene assigned.
- APS + trdrd -> AMP + Sulfite + trdox in the cytosol. APSPTi (EC 1.8.4.10), no gene assigned.
- H2O + trdox + Peptide-L-methionine <-> trdrd + Peptide-L-methionine (S)-S-oxide in the cytosol. peptide-L-methionine:thioredoxin-disulfide S-oxidoreductase (EC 1.8.4.11), no gene assigned.
- H2S2O3 + O-Acetyl-L-serine + trdrd -> Acetate + Sulfite + L-Cysteine + trdox in the cytosol. cysteine synthase (Thiosulfate) (EC 4.2.99.8, 2.5.1.47, 2.5.1.49), no gene assigned.
- Selenocysteine + O-Acetylhomoserine <-> Acetate + H+ + Selenocystathionine in the cytosol. O-Acetylhomoserine succinate-lyase (adding cysteine) (EC 2.5.1.48), no gene assigned.
- Malonate + Acetyl-ACP <-> Acetate + Malonyl-acyl-carrierprotein- in the cytosol. acetyl-[acyl-carrier-protein]: malonateS-[acyl-carrier-protein]transferase (EC 2.3.1.187), no gene assigned.
- H2O + Selenocystathionine <-> NH3 + 2-Oxobutyrate + Selenocysteine in the cytosol. Selenocystathionine Lysteine-lyase (deaminating) (EC 4.4.1.1), no gene assigned.
- Succinate + Cystathionine <-> L-Cysteine + O-Succinyl-L-homoserine in the cytosol. O-Succinyl-L-homoserine succinate-lyase (adding cysteine) (EC 2.5.1.48, 4.2.99.9), no gene assigned.
- Glycine + H+ + L-Cysteine + D-Xylulose5-phosphate + O-Acetyl-L-homoserine -> 3 H2O + CO2 + NH3 + Pyruvate + Acetate + GABA + 4-Methyl-5--2-phosphoethyl-thiazole in the cytosol. thiazole phosphate synthesis (xylulose 5-phosphate), yeast-specific, no gene assigned.
- H2O + L-Methionine + trdox <-> trdrd + L-Methionine (S)-S-oxide in the cytosol. L-methionine:thioredoxin-disulfide S-oxidoreductase (EC 1.8.4.11, 1.8.4.13), no gene assigned.
- trdrd + Ribonucleoside diphosphate -> H2O + 2'-Deoxyribonucleoside diphosphate + trdox in the cytosol. 2'-Deoxyribonucleoside diphosphate:oxidized-thioredoxin (EC 1.17.4.1), no gene assigned.
- H2O + trdox + Peptide-L-methionine <-> trdrd + Peptide-L-methionine (R)-S-oxide in the cytosol. peptide-methionine:thioredoxin-disulfide S-oxidoreductase (EC 1.8.4.12), no gene assigned.
- Ribonucleoside triphosphate + trdrd -> H2O + 2'-Deoxyribonucleoside triphosphate + trdox in the cytosol. 2'-Deoxyribonucleoside triphosphate:oxydized-thioredoxin (EC 1.17.4.2), no gene assigned.
- H2O + S-Ribosylhomocysteine -> D-Ribose + Homocysteine in the cytosol. S-(5-deoxy-D-ribos-5-yl)-L-homocysteine homocysteine-lyase (EC 4.4.1.21), no gene assigned.
- Citrate <-> Isocitrate in the cytosol. citrate hydro-lyase (EC 4.2.1.3), no gene assigned.
- H2O + Lactose-6-phosphate -> Phosphate + H+ + LACT in the cytosol. Lactose 6-phosphate galactohydrolase (EC 3.2.1.23), no gene assigned.
- H2O + LACT -> D-Glucose + Galactose in the cytosol. Lactose galactohydrolase (EC 3.2.1.108, 3.2.1.23), no gene assigned.
- Maltose + Maltohexaose <-> D-Glucose + Maltoheptaose in the cytosol. Amylomaltase (maltohexaose) (EC 2.4.1.25), no gene assigned.
- ATP + D-Glucose -> ADP + beta-D-Glucose 6-phosphate in the cytosol. Glucokinase (EC 2.7.1.2), no gene assigned.
- H2O + alpha-Methyl-D-glucoside <-> D-Glucose + Methanol in the cytosol. beta-glucosidase (methyl-alpha-D-glucoside) (EC 3.2.1.21), no gene assigned.
- H2O + beta-Methylglucoside <-> D-Glucose + Methanol in the cytosol. beta-glucosidase (EC 3.2.1.21), no gene assigned.
- H2O + Protein glutamate methyl ester <-> H+ + Methanol + Protein glutamate in the cytosol. Protein-L-glutamate-O4-methyl-ester acylhydrolase (EC 3.1.1.61), no gene assigned.
- S-Adenosyl-L-methionine + Protein glutamate -> S-Adenosyl-homocysteine + Protein glutamate methyl ester in the cytosol. S-Adenosyl-L-methionine:protein-L-glutamate O-methyltransferase (EC 2.1.1.80), no gene assigned.
- H2O + Brachiose -> 2 D-Glucose in the cytosol. Isomaltose 6-alpha-D-glucanohydrolase (EC 3.2.1.10), no gene assigned.
- NADH + H+ + 3-Oxo-2-methylpropanoate -> NAD + 3-Hydroxyisobutyrate in the cytosol. 3-Hydroxy-2-methylpropanoate:NAD+ oxidoreductase (EC 1.1.1.31, 1.1.1.35), no gene assigned.
- H2O + Pyrimidine 5'-nucleotide -> 3 H+ + ribose-5-phosphate + Pyrimidine in the cytosol. Pyrimidine-5'-nucleotide phosphoribo(deoxyribo)hydrolase (EC 3.2.2.10), no gene assigned.
- Phosphate + H+ + Nebularine <-> Purine + Ribose 1-phosphate in the cytosol. Purine nucleoside:orthophosphate ribosyltransferase (EC 2.4.2.1), no gene assigned.
- NADPH + H+ + 5-Dehydroshikimate -> NADP + Shikimate in the cytosol. Shikimate:NADP+ 5-oxidoreductase (EC 1.1.1.25), no gene assigned.
- NADPH + H+ + Cholestenone -> NADP + 5alpha-Cholestan-3-one in the cytosol. 5alpha-cholestan-3-one:NADP+ delta7-oxidoreductase (EC 1.3.1.22), no gene assigned.
- H2O + D-O-Phosphoserine -> Phosphate + H+ + D-Serine in the cytosol. D-O-Phosphoserine phosphohydrolase (EC 3.1.3.3), no gene assigned.
- H2O + NAD + 2-Propyn-1-al -> NADH + 2 H+ + Propynoate in the cytosol. 2-Propyn-1-al:NAD+ oxidoreductase (EC 1.2.1.3), no gene assigned.
- dTDPglucose <-> dTDP-galactose in the cytosol. dTDPglucose 4-epimerase (EC 5.1.3.2), no gene assigned.
- 2-Oxo-3-hydroxyisovalerate -> ALCTT in the cytosol. 2-Acetolactate methylmutase (EC 5.4.99.3, 1.1.1.86), no gene assigned.
- H2O + 3'-Ribonucleotide -> Phosphate + H+ + Ribonucleoside in the cytosol. 3'-Ribonucleotide phosphohydrolase (EC 3.1.3.6), no gene assigned.
- NADPH + H+ + Palmitoylglycerone phosphate -> NADP + 1-Palmitoylglycerol 3-phosphate in the cytosol. 1-Palmitoylglycerol-3-phosphate:NADP+ oxidoreductase (EC 1.1.1.101), no gene assigned.
- H2O + 2',3'-Cyclic nucleotide -> Nucleoside 3'-phosphate in the cytosol. Nucleoside-2',3'-cyclic-phosphate 3'-nucleotidohydrolase (EC 3.1.4.16), no gene assigned.
- H2O + Galactosylglycerol -> Glycerol + Galactose in the cytosol. Galactosylglycerol galactohydrolase (EC 3.2.1.23), no gene assigned.
- Glycerol -> H2O + Lactaldehyde in the cytosol. Glycerol hydro-lyase (EC 4.2.1.30), no gene assigned.
- NAD + (S,S)-2,3-Butanediol <-> NADH + H+ + (S)-Acetoin in the cytosol. (S,S)-Butane-2,3-diol:NAD+ oxidoreductase (EC 1.1.1.76), no gene assigned.
- H2O + Digalactosylceramide -> Galactose + Cerebroside in the cytosol. Digalactosylceramide galactohydrolase (EC 3.2.1.22), no gene assigned.
- H2O + N-Acetylmuramoyl-Ala <-> L-Alanine + N-Acetyl-D-muramoate in the cytosol. N-Acetylmuramoyl-Ala amidohydrolase (EC 3.5.1.28), no gene assigned.
- H2O + N-Acetylmuramoyl-Ala <-> L-Alanine + N-Acetylmuramate in the cytosol. N-Acetylmuramoyl-Ala amidohydrolase (EC 3.5.1.28), no gene assigned.
- Succinylbenzoyl-CoA -> CoA + 1-4-Dihydroxy-2-naphthoate in the cytosol. O-Succinylbenzoyl-CoA 1,4-dihydroxy-2-naphthoate-lyase (EC 4.1.3.36), no gene assigned.
- H2O + Globoside -> N-Acetyl-D-chondrosamine + Trihexosylceramide in the cytosol. Trihexosylceramide N-acetylhexosaminohydrolase (EC 3.2.1.52), no gene assigned.
- 3-Phospho-D-erythronate <-> H2O + Phosphoenol-4-deoxy-3-tetrulosonate in the cytosol. 3-Phospho-D-erythronate hydro-lyase (EC 4.2.1.11), no gene assigned.
- NADP + Phosphate + L-Glutamate1-semialdehyde <-> NADPH + L-Glutamyl 1-phosphate in the cytosol. (S)-4-Amino-5-oxopentanoate:NADP+ 5-oxidoreductase (EC 1.2.1.41), no gene assigned.
- H2O + Glycoprotein N-acetyl-D-glucosaminyl-phospho-D-mannose -> N-Acetyl-D-glucosamine + Glycoprotein phospho-D-mannose in the cytosol. Glycoprotein-N-acetyl-D-glucosaminyl-phospho-D-mannose (EC 3.1.4.45), no gene assigned.
- Phosphate + H+ + Lacto-N-biose <-> N-Acetyl-D-glucosamine + D-Galactose 1-phosphate in the cytosol. beta-D-Galactopyranosyl-(13)-N-acetyl-D-hexosamine:phosphate (EC 2.4.1.211), no gene assigned.
- H2O + D-Galactose 1-phosphate -> Phosphate + H+ + Galactose in the cytosol. D-galactose 1-phosphatase (EC 3.1.3.10), no gene assigned.
- H2O + Glycodeoxycholate <-> Glycine + Deoxycholate in the cytosol. Glycodeoxycholate amidohydrolase (EC 3.5.1.24), no gene assigned.
- H2O + Taurodeoxycholate <-> Taurine + Deoxycholate in the cytosol. Taurodeoxycholate amidohydrolase (EC 3.5.1.24), no gene assigned.
- NADH + H+ + Adrenosterone -> NAD + 4-Androsten-11beta-ol-3,17-dione in the cytosol. 11beta-Hydroxyandrost-4-ene-3,17-dione:NADP+ 11-oxidoreductase (EC 1.1.1.146), no gene assigned.
- H2O + ATP + Selenomethionine <-> Phosphate + PPi + Se-Adenosylselenomethionine in the cytosol. ATP:L-methione S-adenosyltransferase (EC 2.5.1.6), no gene assigned.
- NAD + 5beta-Cholestane-3alpha,7alpha,26-triol <-> NADH + H+ + 3alpha,7alpha-Dihydroxy-5beta-cholestan-26-al in the cytosol. rxn03282 (EC 1.1.1.1), no gene assigned.
- H2O + NAD + 3alpha,7alpha-Dihydroxy-5beta-cholestan-26-al -> NADH + 2 H+ + 3alpha,7alpha-Dihydroxy-5beta-cholestanate in the cytosol. 3alpha,7alpha-Dihydroxy-5beta-cholestan-26-al:NAD+ oxidoreductase (EC 1.2.1.3), no gene assigned.
- NADH + H+ + 5beta-Pregnane-3alpha,21-diol-11,20-dione -> NAD + Tetrahydrocorticosterone in the cytosol. Tetrahydrocorticosterone:NADP+ 11-oxidoreductase (EC 1.1.1.146), no gene assigned.
- 2 H2O + 4 H+ + Bilirubin-bisglucuronoside -> 2 Glucuronate + D-Urobilinogen in the cytosol. Bilirubin beta-diglucuronide glucuronosohydrolase (EC 3.2.1.31), no gene assigned.
- 2 H2O + 6 H+ + Bilirubin-bisglucuronoside + Donor <-> 2 Glucuronate + D-Urobilinogen + Oxidized donor in the cytosol. Bilirubin beta-diglucuronide glucuronosohydrolase (EC 1.-.-.-, 3.2.1.31), no gene assigned.
- ATP + NH3 + Undecaprenyl-diphospho-N-acetylmuramoyl--N-acetylglucosamine-L-ala-D-glu-meso-2-6-diaminopimeloyl-D-ala-D-ala -> ADP + Phosphate + H+ + Undecaprenyl-diphospho-N-acetylmuramoyl-(N-acetylglucosamine)-L-alanyl-D-glutaminyl-meso-2,6-diaminopimeloyl-D-alanyl-D-alanine in the cytosol. Undecaprenyl-diphospho-N-acetylmuramoyl-(N-acetylglucosamine)- (EC 6.3.1.2), no gene assigned.
- H2O + GA1 -> Galactose + GA2 in the cytosol. Gal-beta1->3GalNAc-beta1->4Gal-beta1->4Glc-beta1->1'Cer (EC 3.2.1.23), no gene assigned.
- H2O + GA2 -> N-Acetyl-D-chondrosamine + LacCer in the cytosol. beta-D-Galactosyl-1,4-beta-D-glucosylceramide (EC 3.2.1.52), no gene assigned.
- trans-3-Chloro-2-propene-1-ol -> 2 H+ + 3-Chloroallyl aldehyde in the cytosol. rxn03548 (EC 1.1.1.1), no gene assigned.
- H2O + 3-Chloroallyl aldehyde -> 3 H+ + cis-3-Chloroacrylic acid in the cytosol. ADPglucose:sn-glycerol-3-phosphate 2-beta-D-glucosyltransferase (EC 1.2.1.3), no gene assigned.
- cis-3-Chloro-2-propene-1-ol -> 2 H+ + 3-Chloroallyl aldehyde in the cytosol. rxn03549 (EC 1.1.1.1), no gene assigned.
- H2O + 2-Hydroxy-5-methyl-cis,cis-muconic semialdehyde -> Formate + H+ + 2-Oxohex-trans-4-enoate in the cytosol. 2-Hydroxy-5-methyl-cis,cis-muconic semialdehyde formylhydrolase (EC 3.7.1.9), no gene assigned.
- H2O + Formyl-L-methionyl peptide <-> Formate + H+ + Methionyl peptide in the cytosol. Formyl-L-methionyl peptide amidohydrolase (EC 3.5.1.88), no gene assigned.
- Isopentenyldiphosphate + all-trans-Hexaprenyl diphosphate -> PPi + all-trans-Heptaprenyl diphosphate in the cytosol. trans-hexaprenyltranstransferase (EC 2.5.1.30), no gene assigned.
- NADPH + H+ + Dehydroferreirin <-> NADP + Ferreirin in the cytosol. ferreirin:NADP+ oxidoreductase (EC 1.3.1.45), no gene assigned.
- NADH + H+ + L-Sorbose -> NAD + L-Iditol in the cytosol. L-iditol:NAD+ 2-oxidoreductase (EC 1.1.1.14), no gene assigned.
- Isopentenyldiphosphate + all trans Decaprenyl diphosphate -> PPi + Bactoprenyl diphosphate in the cytosol. di-trans,poly-cis-decaprenyl-diphosphate:isopentenyl-diphosphate (EC 2.5.1.31), no gene assigned.
- Undecaprenyl-diphospho-N-acetylmuramoyl--N-acetylglucosamine-L-ala-D-glu-meso-2-6-diaminopimeloyl-D-ala-D-ala + two linked disacharide pentapeptide murein units (uncrosslinked, middle of chain) <-> Bactoprenyl diphosphate + three linked disacharide pentapeptide murein units (uncrosslinked, middle of chain) in the cytosol. murein polymerizing transglycosylase 2 (three linked units), no gene assigned.
- three linked disacharide pentapeptide murein units (uncrosslinked, middle of chain) <-> 2 D-Alanine + three disacharide linked murein units (pentapeptide crosslinked tetrapeptide (A2pm->D-ala) tetrapeptide corsslinked tetrapeptide (A2pm->D-ala)) (middle of chain) in the cytosol. murein crosslinking transpeptidase 1A:(A2pm->D-ala) (periplasm), no gene assigned.
- H2O + two disacharide linked murein units, pentapeptide crosslinked tetrapeptide (A2pm->D-ala) (middle of chain) <-> D-Alanine + two disacharide linked murein units, tetrapeptide corsslinked tetrapeptide (A2pm->D-ala) (middle of chain) in the cytosol. murein D,D-carboxypeptidase (murein5px4p) (periplasm) (EC 3.4.16.4), no gene assigned.
- H2O + three disacharide linked murein units (pentapeptide crosslinked tetrapeptide (A2pm->D-ala) tetrapeptide corsslinked tetrapeptide (A2pm->D-ala)) (middle of chain) <-> D-Alanine + three disacharide linked murein units (tetrapeptide crosslinked tetrapeptide (A2pm->D-ala) & tetrapeptide corsslinked tetrapeptide (A2pm->D-ala)) (middle of chain) in the cytosol. murein D,D-carboxypeptidase (murein5px4px4p) (periplasm) (EC 3.4.16.4), no gene assigned.
- H2O + two linked disacharide pentapeptide murein units (uncrosslinked, middle of chain) <-> D-Alanine + two linked disacharide pentapeptide and tetrapeptide murein units (uncrosslinked, middle of chain) in the cytosol. murein D,D-carboxypeptidase (murein5p5p) (periplasm) (EC 3.4.16.4), no gene assigned.
- H2O + two linked disacharide pentapeptide and tetrapeptide murein units (uncrosslinked, middle of chain) <-> D-Alanine + two linked disacharide tetrapeptide murein units (uncrosslinked, middle of chain) in the cytosol. murein D,D-carboxypeptidase (murein5p4p) (periplasm) (EC 3.4.16.4), no gene assigned.
- H2O + two linked disacharide pentapeptide and tripeptide murein units (uncrosslinked, middle of chain) <-> D-Alanine + two linked disacharide tetrapeptide and tripeptide murein units (uncrosslinked, middle of chain) in the cytosol. murein D,D-carboxypeptidase (murein5p3p) (periplasm) (EC 3.4.16.4), no gene assigned.
- H2O + two linked disacharide tetrapeptide murein units (uncrosslinked, middle of chain) <-> D-Alanine + two linked disacharide tetrapeptide and tripeptide murein units (uncrosslinked, middle of chain) in the cytosol. murein L,D-carboxypeptidase (murein4p4p) (periplasm) (EC 3.4.17.13), no gene assigned.
- H2O + two linked disacharide tetrapeptide and tripeptide murein units (uncrosslinked, middle of chain) <-> D-Alanine + two linked disacharide tripeptide murein units (uncrosslinked, middle of chain) in the cytosol. murein L,D-carboxypeptidase (murein4p3p) (periplasm) (EC 3.4.17.13), no gene assigned.
- 45 ATP + 45 D-Alanine + Prenol-45n teichoic acid -> 45 PPi + 45 AMP + Prenol-45n teichoic acid-alanine substituted in the cytosol. D-alanine-poly(phosphoribitol) ligase (EC 6.1.1.13), no gene assigned.
- Prenol-45n teichoic acid-alanine substituted + Peptidoglycan polymer (n-1 subunits) -> Undecaprenylphosphate + glycerol teichoic acid (n=45), linked, D-ala substituted in the cytosol. Teichoic acid (D-alanine substituted) export (EC 3.6.3.40), no gene assigned.